Polypeptide chain elongation in Secundilactobacillus mixtipabuli

Class: Protein biosynthesis. Proteins placed by automatic annotation (unreviewed entries).

Other members. Genes: efp (IWT30_01693, A0A1Z5ID42)
